Organism: Lacticaseibacillus camelliae DSM 22697 = JCM 13995. Proteins placed by automatic annotation (unreviewed entries).

Sub-pathway: D-alanine from L-alanine
Step 1 of 1: alanine racemase (EC 5.1.1.1). Genes: FC75_GL002087 (A0A0R2FBU6)
  L-alanine = D-alanine [RHEA:20249]

Pathway: D-alanine biosynthesis (amino-acid biosynthesis) in Lacticaseibacillus camelliae DSM 22697 = JCM 13995.
